Novobiocin biosynthesis - Helicobacter cetorum MIT 00-7128
KEGG pathway hce00401
Organism: Helicobacter cetorum MIT 00-7128 (Prokaryotes > Bacteria > Campylobacterota > Helicobacter)
The steps and any description are KEGG's general ones. This genome's genes are matched to them by orthology.
Class: Metabolism > Biosynthesis of other secondary metabolites

[Reactions]
- L-Tyrosine <=> 3-(4-Hydroxyphenyl)pyruvate. L-Tyrosine + 2-Oxoglutarate <=> 3-(4-Hydroxyphenyl)pyruvate + L-Glutamate (R00734, EC 2.6.1.1). Catalysed by aspartate aminotransferase: HCW_05690.
- Prephenate => 3-(4-Hydroxyphenyl)pyruvate. Prephenate + NAD+ <=> 3-(4-Hydroxyphenyl)pyruvate + CO2 + NADH + H+ (R01728, EC 1.3.1.12). Catalysed by prephenate dehydrogenase: HCW_01115.
